Organism: Phaeodactylibacter xiamenensis. Proteins placed by automatic annotation (unreviewed entries).

Other members. Genes: IX84_03135 (A0A098SCG5)

Pathway: L-arabinan degradation (glycan metabolism) in Phaeodactylibacter xiamenensis.
